L-histidine biosynthesis in Mycolicibacterium wolinskyi

Class: Amino-acid biosynthesis. Proteins placed by automatic annotation (unreviewed entries).

Sub-pathway: L-histidine from 5-phospho-alpha-D-ribose 1-diphosphate
Step 1 of 9: ATP phosphoribosyltransferase (EC 2.4.2.17). Genes: hisG (AFM11_33700, A0A132PBZ6)
  1-(5-phospho-beta-D-ribosyl)-ATP + diphosphate = 5-phospho-alpha-D-ribose 1-diphosphate + ATP [RHEA:18473]
Step 2 of 9: phosphoribosyl-ATP diphosphatase (EC 3.6.1.31). Genes: hisE (AFM11_33705, A0A132PBV4)
  1-(5-phospho-beta-D-ribosyl)-ATP + H2O = 1-(5-phospho-beta-D-ribosyl)-5'-AMP + diphosphate + H(+) [RHEA:22828]
Step 3 of 9: phosphoribosyl-AMP cyclohydrolase (EC 3.5.4.19); phosphoribosyl-ATP diphosphatase (EC 3.6.1.31). Genes: hisI (AFM11_06895, A0A132PS51)
  1-(5-phospho-beta-D-ribosyl)-5'-AMP + H2O = 1-(5-phospho-beta-D-ribosyl)-5-[(5-phospho-beta-D-ribosylamino)methylideneamino]imidazole-4-carboxamide [RHEA:20049]
  1-(5-phospho-beta-D-ribosyl)-ATP + H2O = 1-(5-phospho-beta-D-ribosyl)-5'-AMP + diphosphate + H(+) [RHEA:22828]
Step 4 of 9: 1-(5-phosphoribosyl)-5-[(5-phosphoribosylamino)methylideneamino]imidazole-4-carboxamide isomerase (EC 5.3.1.16); phosphoribosylanthranilate isomerase (EC 5.3.1.24). Genes: priA (AFM11_06880, A0A132PSG7)
  1-(5-phospho-beta-D-ribosyl)-5-[(5-phospho-beta-D-ribosylamino)methylideneamino]imidazole-4-carboxamide = 5-[(5-phospho-1-deoxy-D-ribulos-1-ylimino)methylamino]-1-(5-phospho-beta-D-ribosyl)imidazole-4-carboxamide [RHEA:15469]
  N-(5-phospho-beta-D-ribosyl)anthranilate = 1-(2-carboxyphenylamino)-1-deoxy-D-ribulose 5-phosphate [RHEA:21540]
Step 5 of 9: imidazole glycerol-phosphate synthase (EC 4.3.2.10). Genes: hisF (AFM11_06890, A0A132PS26)
  5-[(5-phospho-1-deoxy-D-ribulos-1-ylimino)methylamino]-1-(5-phospho-beta-D-ribosyl)imidazole-4-carboxamide + L-glutamine = D-erythro-1-(imidazol-4-yl)glycerol 3-phosphate + 5-amino-1-(5-phospho-beta-D-ribosyl)imidazole-4-carboxamide + L-glutamate + H(+) [RHEA:24793]
Step 5 of 9: imidazole glycerol-phosphate synthase (EC 4.3.2.10); glutaminase (EC 3.5.1.2). Genes: hisH (AFM11_06875, A0A132PS13)
  5-[(5-phospho-1-deoxy-D-ribulos-1-ylimino)methylamino]-1-(5-phospho-beta-D-ribosyl)imidazole-4-carboxamide + L-glutamine = D-erythro-1-(imidazol-4-yl)glycerol 3-phosphate + 5-amino-1-(5-phospho-beta-D-ribosyl)imidazole-4-carboxamide + L-glutamate + H(+) [RHEA:24793]
  L-glutamine + H2O = L-glutamate + NH4(+) [RHEA:15889]
Step 6 of 9: imidazoleglycerol-phosphate dehydratase (EC 4.2.1.19). Genes: hisB (AFM11_06870, A0A132PS58)
  D-erythro-1-(imidazol-4-yl)glycerol 3-phosphate = 3-(imidazol-4-yl)-2-oxopropyl phosphate + H2O [RHEA:11040]
Step 7 of 9: histidinol-phosphate transaminase (EC 2.6.1.9). Genes: hisC (AFM11_06865, A0A132PS87)
  L-histidinol phosphate + 2-oxoglutarate = 3-(imidazol-4-yl)-2-oxopropyl phosphate + L-glutamate [RHEA:23744]
Step 8 of 9: histidinol-phosphatase (EC 3.1.3.15). Genes: AFM11_31240 (A0A132PD15)
  L-histidinol phosphate + H2O = L-histidinol + phosphate [RHEA:14465]
Step 9 of 9: histidinol dehydrogenase (EC 1.1.1.23). Genes: hisD (AFM11_06860, A0A132PS32)
  L-histidinol + 2 NAD(+) + H2O = L-histidine + 2 NADH + 3 H(+) [RHEA:20641]

Not placed at a step:
Other members. Genes: AFM11_07790 (A0A132PQG9), AFM11_01375 (A0A132PUE7)
